# Protein homeostasis > ubiquitin-proteasome system > ubiquitin-fold protein deconjugation > SUMO deconjugation > protease (ELS)

Organism: Beta vulgaris
Source: MapMan bin assignment (PLAZA 5.0)

Genes assigned to this bin (1):
- EL10Ac3g06606

Identifier: 19.2.3.2.1
Parent bin: Protein homeostasis > ubiquitin-proteasome system > ubiquitin-fold protein deconjugation > SUMO deconjugation
